Pathway: Alanine, aspartate and glutamate metabolism - Sulfurimonas aquatica
KEGG pathway saqt00250
Organism: Sulfurimonas aquatica (Prokaryotes > Bacteria > Campylobacterota > Sulfurimonas)
Projected from a reference pathway through KEGG orthologs, so not all of it need apply to this organism.
Class: Metabolism > Amino acid metabolism

[Reactions]
  L-Glutamate <=> Ammonia + 2-Oxoglutarate. L-Glutamate + NADP+ + H2O <=> 2-Oxoglutarate + Ammonia + NADPH + H+ (R00248, EC 1.4.1.13, 1.4.1.4). Catalysed by glutamate dehydrogenase (NADP+): GJV85_04590; glutamate synthase (NADPH) large chain: gltB (GJV85_07035).
  L-Glutamine + 2-Oxoglutarate => L-Glutamate. 2 L-Glutamate + NADP+ <=> L-Glutamine + 2-Oxoglutarate + NADPH + H+ (R00114, EC 1.4.1.13). Catalysed by glutamate synthase (NADPH) large chain: gltB.
  L-Glutamate => L-Glutamine. ATP + L-Glutamate + Ammonia <=> ADP + Orthophosphate + L-Glutamine (R00253, EC 6.3.1.2). Catalysed by glutamine synthetase: glnA (GJV85_11625).
  L-Glutamine => Ammonia + L-Glutamate. L-Glutamine + H2O <=> L-Glutamate + Ammonia (R00256, EC 3.5.1.2, 6.3.5.5). Catalysed by glutaminase: GJV85_12695; carbamoyl-phosphate synthase large subunit: carB (GJV85_04790); carbamoyl-phosphate synthase small subunit: carA (GJV85_12065); phosphoribosylformylglycinamidine synthase subunit PurQ / glutaminase: purQ (GJV85_10050).
  L-Glutamine => Carbamoyl phosphate. 2 ATP + L-Glutamine + HCO3- + H2O <=> 2 ADP + Orthophosphate + L-Glutamate + Carbamoyl phosphate (R00575, EC 6.3.5.5). Catalysed by carbamoyl-phosphate synthase large subunit: carB; carbamoyl-phosphate synthase small subunit: carA.
  2-Oxoglutaramate => 2-Oxoglutarate. 2-Oxoglutaramate + H2O <=> 2-Oxoglutarate + Ammonia (R00269, EC 3.5.1.3). Catalysed by omega-amidase: GJV85_00115.
  L-Glutamine => D-Glucosamine 6-phosphate. L-Glutamine + D-Fructose 6-phosphate <=> L-Glutamate + D-Glucosamine 6-phosphate (R00768, EC 2.6.1.16). Catalysed by glutamine---fructose-6-phosphate transaminase (isomerizing): glmS (GJV85_04655).
  L-Glutamine => 5-Phosphoribosylamine. 5-Phosphoribosylamine + Diphosphate + L-Glutamate <=> L-Glutamine + 5-Phospho-alpha-D-ribose 1-diphosphate + H2O (R01072, EC 2.4.2.14). Catalysed by amidophosphoribosyltransferase: GJV85_01875.
  (S)-1-Pyrroline-5-carboxylate <=> L-Glutamate. (S)-1-Pyrroline-5-carboxylate + NAD+ + 2 H2O <=> L-Glutamate + NADH + H+ (R00707, EC 1.2.1.88). Catalysed by RHH-type transcriptional regulator, proline utilization regulon repressor / proline dehydrogenase / delta 1-pyrroline-5-carboxylate dehydrogenase: GJV85_11485.
  (S)-1-Pyrroline-5-carboxylate <=> L-Glutamate. (S)-1-Pyrroline-5-carboxylate + NADP+ + 2 H2O <=> L-Glutamate + NADPH + H+ (R00708, EC 1.2.1.88). Catalysed by RHH-type transcriptional regulator, proline utilization regulon repressor / proline dehydrogenase / delta 1-pyrroline-5-carboxylate dehydrogenase: GJV85_11485.
  Pyruvate => L-Alanine. L-Alanine + NAD+ + H2O <=> Pyruvate + Ammonia + NADH + H+ (R00396, EC 1.4.1.1). Catalysed by alanine dehydrogenase: ald (GJV85_05855).
  2-Oxosuccinamate => Oxaloacetate. 2-Oxosuccinamate + H2O <=> Oxaloacetate + Ammonia (R00348, EC 3.5.1.3). Catalysed by omega-amidase: GJV85_00115.
  L-Aspartate <=> Oxaloacetate. L-Aspartate + 2-Oxoglutarate <=> Oxaloacetate + L-Glutamate (R00355, EC 2.6.1.1). Catalysed by aspartate aminotransferase: GJV85_06855.
  L-Aspartate => Oxaloacetate. L-Aspartate + H2O + Oxygen <=> Oxaloacetate + Ammonia + Hydrogen peroxide (R00357, EC 1.4.3.16). Catalysed by L-aspartate oxidase: GJV85_02540.
  L-Asparagine => L-Aspartate. L-Asparagine + H2O <=> L-Aspartate + Ammonia (R00485, EC 3.5.1.1). Catalysed by L-asparaginase: GJV85_04070.
  L-Aspartate <=> L-Asparagine. ATP + L-Aspartate + L-Glutamine + H2O <=> AMP + Diphosphate + L-Asparagine + L-Glutamate (R00578, EC 6.3.5.4). Catalysed by asparagine synthase (glutamine-hydrolysing): asnB (GJV85_00840).
  L-Aspartate => N6-(1,2-Dicarboxyethyl)-AMP. GTP + IMP + L-Aspartate <=> GDP + Orthophosphate + N6-(1,2-Dicarboxyethyl)-AMP (R01135, EC 6.3.4.4). Catalysed by adenylosuccinate synthase: GJV85_12085.
  N6-(1,2-Dicarboxyethyl)-AMP => Fumarate. N6-(1,2-Dicarboxyethyl)-AMP <=> Fumarate + AMP (R01083, EC 4.3.2.2). Catalysed by adenylosuccinate lyase: GJV85_13185.
  L-Aspartate => N-Carbamoyl-L-aspartate. Carbamoyl phosphate + L-Aspartate <=> Orthophosphate + N-Carbamoyl-L-aspartate (R01397, EC 2.1.3.2). Catalysed by aspartate carbamoyltransferase catalytic subunit: GJV85_10195.
  L-Aspartate => N-(L-Arginino)succinate. ATP + L-Citrulline + L-Aspartate <=> AMP + Diphosphate + N-(L-Arginino)succinate (R01954, EC 6.3.4.5). Catalysed by argininosuccinate synthase: GJV85_05105.
  N-(L-Arginino)succinate => Fumarate. N-(L-Arginino)succinate <=> Fumarate + L-Arginine (R01086, EC 4.3.2.1). Catalysed by argininosuccinate lyase: argH (GJV85_08080).

[Compounds on the reference map, across all species]
Ammonia; Pyruvate; L-Glutamate; 2-Oxoglutarate; Oxaloacetate; L-Alanine; Succinate; L-Aspartate; L-Glutamine; Fumarate; L-Asparagine; Citrate; Carbamoyl phosphate; Succinate semialdehyde; 4-Aminobutanoate; D-Glucosamine 6-phosphate; D-Aspartate; N-Carbamoyl-L-aspartate; 2-Oxoglutaramate; N-Acetyl-L-aspartate; 2-Oxosuccinamate; 5-Phosphoribosylamine; N-(L-Arginino)succinate; N6-(1,2-Dicarboxyethyl)-AMP; (S)-1-Pyrroline-5-carboxylate; N-Acetylaspartylglutamate; beta-Citryl-L-glutamate; N-Acetylaspartylglutamylglutamate

[Related pathways]
  Glycolysis / Gluconeogenesis; Citrate cycle (TCA cycle); Arginine biosynthesis; Purine metabolism; Pyrimidine metabolism; Glycine, serine and threonine metabolism; Monobactam biosynthesis; Lysine biosynthesis; Arginine and proline metabolism; Histidine metabolism; beta-Alanine metabolism; Cyanoamino acid metabolism; D-Amino acid metabolism; Glutathione metabolism; Amino sugar and nucleotide sugar metabolism; Pyruvate metabolism; Glyoxylate and dicarboxylate metabolism; Butanoate metabolism; C5-Branched dibasic acid metabolism; Nicotinate and nicotinamide metabolism; Pantothenate and CoA biosynthesis; Porphyrin metabolism; Nitrogen metabolism
